Organism: Oropetium thomaeum
Source: MapMan bin assignment (PLAZA 5.0)

Regulatory protein (2):
Ot_Chr1_g18870, Ot_Chr2_g17538

MapMan bin: RNA biosynthesis > RNA polymerase II-dependent transcription > upstream transcription pausing
Identifier: 15.3.7
Parent bin: RNA biosynthesis > RNA polymerase II-dependent transcription
Child terms with annotated genes: RNA biosynthesis > RNA polymerase II-dependent transcription > upstream transcription pausing > regulatory protein (BDR) (2)
